Organism: Vibrio sinensis. Proteins placed by automatic annotation (unreviewed entries).

Member: 6-carboxytetrahydropterin synthase (EC 4.1.2.50). Genes: queD (DZ860_17680, A0A3A6Q933)
  7,8-dihydroneopterin 3'-triphosphate + H2O = 6-carboxy-5,6,7,8-tetrahydropterin + triphosphate + acetaldehyde + 2 H(+) [RHEA:27966]
Member: 7-carboxy-7-deazaguanine synthase (EC 4.3.99.3). Genes: queE (DZ860_06770, A0A3A6QQH1)
  6-carboxy-5,6,7,8-tetrahydropterin + H(+) = 7-carboxy-7-carbaguanine + NH4(+) [RHEA:27974]
Member: 7-cyano-7-deazaguanine synthase (EC 6.3.4.20). Genes: queC (DZ860_06765, A0A3A6QJU3)
  7-carboxy-7-carbaguanine + NH4(+) + 2 ATP = 7-cyano-7-carbaguanine + 2 AMP + 2 diphosphate + 2 H(+) [RHEA:27982]

Pathway: 7-cyano-7-deazaguanine biosynthesis (purine metabolism) in Vibrio sinensis.
